EMBL GEMs Thaumasiovibrio occultus C4II189: Transport, Outer Membrane Porin
Organism: Thaumasiovibrio occultus C4II189
178 reactions and 8 genes.
The model file names no subsystems; reactions are grouped by the subsystem or pathway that their identifiers have in BiGG, VMH, KEGG or MetaCyc, so a group may be only a fragment of its pathway.

- (R)-Propane-1,2-diol [extracellular space] <-> (R)-Propane-1,2-diol [periplasm]. (R)-Propane-1,2-diol transport via diffusion (extracellular to periplasm), encoded by WP_086937517.1 or WP_086940613.1.
- (S)-Propane-1,2-diol [extracellular space] <-> (S)-Propane-1,2-diol [periplasm]. (S)-Propane-1,2-diol transport via diffusion (extracellular to periplasm), encoded by WP_086937517.1 or WP_086940613.1.
- 3 Hydroxyphenylacetic acid [extracellular space] <-> 3 Hydroxyphenylacetic acid [periplasm]. 3 hydroxyphenylacetic acid transport via diffusion extracellular to periplasm, encoded by WP_086937517.1 or WP_086938540.1.
- L-alanine-D-glutamate-meso-2,6-diaminoheptanedioate [extracellular space] <-> L-alanine-D-glutamate-meso-2,6-diaminoheptanedioate [periplasm]. LalaDgluMdap (tripeptide) transport via diffusion (extracellular to periplasm), encoded by WP_086937517.1 or WP_086940613.1.
- 4-Hydroxyphenylacetaldehyde [extracellular space] <-> 4-Hydroxyphenylacetaldehyde [periplasm]. 4-hydroxyphenylacetaldehyde transport via diffusion (extracellular to periplasm), encoded by WP_086937517.1 or WP_086940613.1.
- L-alanine-D-glutamate-meso-2,6-diaminoheptanedioate-D-alanine [extracellular space] <-> L-alanine-D-glutamate-meso-2,6-diaminoheptanedioate-D-alanine [periplasm]. LalaDgluMdapDala (pentapeptide) transport via diffusion (extracellular to periplasm), encoded by WP_086937517.1 or WP_086940613.1.
- 5-Dehydro-D-gluconate [extracellular space] <-> 5-Dehydro-D-gluconate [periplasm]. 5-Dehydro-D-gluconate transport via diffusion (extracellular to periplasm), encoded by WP_086937517.1 or WP_086940613.1.
- 4-Aminobutanoate [extracellular space] <-> 4-Aminobutanoate [periplasm]. 4-aminobutyrate transport via diffusion (extracellular to periplasm), encoded by WP_086937517.1 or WP_086940613.1.
- Acetoacetate [extracellular space] <-> Acetoacetate [periplasm]. Acetoacetate transport via diffusion (extracellular to periplasm), encoded by WP_086937517.1 or WP_086940613.1.
- Acetaldehyde [extracellular space] <-> Acetaldehyde [periplasm]. Acetaldehyde transport via diffusion (extracellular to periplasm), encoded by WP_086937517.1 or WP_086940613.1.
- N-Acetyl-D-galactosamine 1-phosphate [extracellular space] <-> N-Acetyl-D-galactosamine 1-phosphate [periplasm]. N-acetyl-D-galactosamine 1-phosphate transport via diffusion (extracellular to periplasm), encoded by WP_086937517.1 or WP_086940613.1.
- N-Acetyl-D-glucosamine 1-phosphate [extracellular space] <-> N-Acetyl-D-glucosamine 1-phosphate [periplasm]. N-acetyl-D-glucosamine 1-phosphate transport via diffusion (extracellular to periplasm), encoded by WP_086937517.1 or WP_086940613.1.
- N-Acetyl-D-glucosamine [extracellular space] <-> N-Acetyl-D-glucosamine [periplasm]. N-Acetyl-D-glucosamine transport via diffusion (extracellular to periplasm), encoded by WP_086937517.1 or WP_086940613.1.
- O-Acetyl-L-serine [extracellular space] <-> O-Acetyl-L-serine [periplasm]. O-Acetyl-L-serine transport via diffusion (extracellular to periplasm), encoded by WP_086937517.1 or WP_086940613.1.
- Acetate [extracellular space] <-> Acetate [periplasm]. Acetate transport via diffusion (extracellular to periplasm), encoded by WP_086937517.1 or WP_086940285.1 or WP_086940613.1 or WP_086941171.1.
- Adenine [extracellular space] <-> Adenine [periplasm]. Adenine transport via diffusion (extracellular to periplasm), encoded by WP_086937517.1 or WP_086940613.1.
- Agmatine [extracellular space] <-> Agmatine [periplasm]. Agmatine transport via diffusion (extracellular to periplasm), encoded by WP_086937517.1 or WP_086940613.1.
- D-Alanyl-D-alanine [extracellular space] <-> D-Alanyl-D-alanine [periplasm]. D-alanyl-D-alanine (DalaDala) transport via diffusion (extracellular to periplasm), encoded by WP_086937517.1 or WP_086940613.1.
- L-Alanine [extracellular space] <-> L-Alanine [periplasm]. L-alanine transport via diffusion (extracellular to periplasm), encoded by WP_086937517.1 or WP_086940613.1.
- AMP [extracellular space] <-> AMP [periplasm]. AMP transport via diffusion (extracellular to periplasm), encoded by WP_086937517.1 or WP_086940613.1.
- N-Acetyl-D-glucosamine(anhydrous)N-Acetylmuramic acid [extracellular space] <-> N-Acetyl-D-glucosamine(anhydrous)N-Acetylmuramic acid [periplasm]. GlcNAc-anhMurNAc transport via diffusion (extracellular to periplasm), encoded by WP_086937517.1 or WP_086940613.1.
- L-Arabinose [extracellular space] <-> L-Arabinose [periplasm]. L-arabinose transport via diffusion (extracellular to periplasm), encoded by WP_086937517.1 or WP_086940613.1.
- Arbutin [extracellular space] -> Arbutin [periplasm]. Arbutin transport via diffusion (extracellular to periplasm), encoded by WP_086937517.1.
- L-Arginine [extracellular space] <-> L-Arginine [periplasm]. L-arginine transport via diffusion (extracellular to periplasm), encoded by WP_086937517.1 or WP_086940613.1.
- L-Asparagine [extracellular space] <-> L-Asparagine [periplasm]. L-asparagine transport via diffusion (extracellular to periplasm), encoded by WP_086937517.1 or WP_086940613.1.
- Arsenite [extracellular space] <-> Arsenite [periplasm]. Arsenite transport via diffusion (extracellular to periplasm), encoded by WP_086937517.1 or WP_086940613.1.
- L-Aspartate [extracellular space] <-> L-Aspartate [periplasm]. L-aspartate transport via diffusion (extracellular to periplasm), encoded by WP_086937517.1 or WP_086940613.1.
- Butyrate (n-C4:0) [extracellular space] <-> Butyrate (n-C4:0) [periplasm]. Butyrate transport via diffusion (extracellular to periplasm), encoded by WP_086937517.1 or WP_086940285.1 or WP_086940613.1 or WP_086941171.1.
- Calcium [extracellular space] <-> Calcium [periplasm]. Calcium (Ca+2) transport via diffusion (extracellular to periplasm) (EC 3.6.3.8), encoded by WP_086937517.1 or WP_086940285.1 or WP_086940613.1 or WP_086941171.1.
- Cadmium [extracellular space] <-> Cadmium [periplasm]. Cadmium (Cd+2) transport via diffusion (extracellular to periplasm), encoded by WP_086937517.1 or WP_086940285.1 or WP_086940613.1 or WP_086941171.1.
- Cys-Gly [extracellular space] <-> Cys-Gly [periplasm]. L-Cysteinylglycine transport via diffusion (extracellular to periplasm), encoded by WP_086937517.1 or WP_086940613.1.
- Choline [extracellular space] <-> Choline [periplasm]. Choline transport via diffusion (extracellular to periplasm), encoded by WP_086937517.1 or WP_086940613.1.
- N,N'-diacetylchitobiose [extracellular space] <-> N,N'-diacetylchitobiose [periplasm]. Chitobiose transport via diffusion (extracellular to periplasm), encoded by WP_086937517.1.
- Chloride [extracellular space] <-> Chloride [periplasm]. Chloride (Cl-1) transport via diffusion (extracellular to periplasm), encoded by WP_086937517.1 or WP_086940285.1 or WP_086940613.1 or WP_086941171.1.
- CMP [extracellular space] <-> CMP [periplasm]. CMP transport via diffusion (extracellular to periplasm), encoded by WP_086937517.1 or WP_086940613.1.
- Chloramphenicol [extracellular space] <-> Chloramphenicol [periplasm]. Chloramphenicol transport via diffusion (extracellular to periplasm), encoded by WP_086937517.1.
- CO2 [extracellular space] <-> CO2 [periplasm]. CO2 transport via diffusion (extracellular to periplasm), encoded by WP_086937517.1 or WP_086940285.1 or WP_086940613.1 or WP_086941171.1.
- Co2+ [extracellular space] <-> Co2+ [periplasm]. Cobalt (Co+2) transport via diffusion (extracellular to periplasm), encoded by WP_086937517.1 or WP_086940285.1 or WP_086940613.1 or WP_086941171.1.
- L-Carnitine [extracellular space] <-> L-Carnitine [periplasm]. L-carnitine transport via diffusion (extracellular to periplasm), encoded by WP_086937517.1 or WP_086940613.1.
- Cytosine [extracellular space] <-> Cytosine [periplasm]. Cytosine transport via diffusion (extracellular to periplasm), encoded by WP_086937517.1 or WP_086940613.1.
- Cu2+ [extracellular space] <-> Cu2+ [periplasm]. Copper (Cu+2) transport via diffusion (extracellular to periplasm), encoded by WP_086937517.1 or WP_086940285.1 or WP_086940613.1 or WP_086941171.1.
- Hydrogen cyanide [extracellular space] <-> Hydrogen cyanide [periplasm]. Cyanide transport via diffusion (extracellular to periplasm), encoded by WP_086937517.1 or WP_086940613.1.
- L-Cysteine [extracellular space] <-> L-Cysteine [periplasm]. L-cysteine transport via diffusion (extracellular to periplasm), encoded by WP_086937517.1 or WP_086940613.1.
- Cytidine [extracellular space] <-> Cytidine [periplasm]. Cytidine transport via diffusion (extracellular to periplasm), encoded by WP_086937517.1 or WP_086940613.1.
- D-Alanine [extracellular space] <-> D-Alanine [periplasm]. D-Alanine transport via diffusion (extracellular to periplasm), encoded by WP_086937517.1 or WP_086940613.1.
- DAMP [extracellular space] <-> DAMP [periplasm]. DAMP transport via diffusion (extracellular to periplasm), encoded by WP_086937517.1 or WP_086940613.1.
- D Arabinose [extracellular space] <-> D Arabinose [periplasm]. D-arabinose transport via diffusion (extracellular to periplasm), encoded by WP_086937517.1 or WP_086938540.1.
- Decanoate (n-C10:0) [extracellular space] <-> Decanoate (n-C10:0) [periplasm]. Decanoate transport via diffusion (extracellular to periplasm), encoded by WP_086937517.1 or WP_086940613.1.
- DCMP [extracellular space] <-> DCMP [periplasm]. DCMP transport via diffusion (extracellular to periplasm), encoded by WP_086937517.1 or WP_086940613.1.
- DGMP [extracellular space] <-> DGMP [periplasm]. DGMP transport via diffusion (extracellular to periplasm), encoded by WP_086937517.1 or WP_086940613.1.
- Deoxyguanosine [extracellular space] <-> Deoxyguanosine [periplasm]. Deoxyguanosine transport via diffusion (extracellular to periplasm), encoded by WP_086937517.1 or WP_086940613.1.
- DIMP [extracellular space] <-> DIMP [periplasm]. DIMP transport via diffusion (extracellular to periplasm), encoded by WP_086937517.1 or WP_086940613.1.
- Deoxyinosine [extracellular space] <-> Deoxyinosine [periplasm]. Deoxyinosine transport via diffusion (extracellular to periplasm), encoded by WP_086937517.1 or WP_086940613.1.
- Dimethyl sulfoxide [extracellular space] <-> Dimethyl sulfoxide [periplasm]. Dimethyl sulfoxide transport via diffusion (extracellular to periplasm), encoded by WP_086937517.1 or WP_086940613.1.
- Dimethyl sulfide [extracellular space] <-> Dimethyl sulfide [periplasm]. Dimethyl sulfide transport via diffusion (extracellular to periplasm), encoded by WP_086937517.1 or WP_086940613.1.
- Doxorubicin [extracellular space] <-> Doxorubicin [periplasm]. Doxorubicin transport via diffusion (extracellular to periplasm), encoded by WP_086937517.1.
- DTMP [extracellular space] <-> DTMP [periplasm]. DTMP transport via diffusion (extracellular to periplasm), encoded by WP_086937517.1 or WP_086940613.1.
- DUMP [extracellular space] <-> DUMP [periplasm]. DUMP transport via diffusion (extracellular to periplasm), encoded by WP_086937517.1 or WP_086940613.1.
- Ethanol [extracellular space] <-> Ethanol [periplasm]. Ethanol transport via diffusion (extracellular to periplasm), encoded by WP_086937517.1 or WP_086940285.1 or WP_086940613.1 or WP_086941171.1.
- Formaldehyde [extracellular space] <-> Formaldehyde [periplasm]. Formaldehyde transport via diffusion (extracellular to periplasm), encoded by WP_086937517.1 or WP_086940613.1.
- Fe2+ [extracellular space] <-> Fe2+ [periplasm]. Iron (II) transport via diffusion (extracellular to periplasm), encoded by WP_086937517.1 or WP_086940285.1 or WP_086940613.1 or WP_086941171.1.
- Fe3+ [extracellular space] <-> Fe3+ [periplasm]. Iron (III) transport via diffusion (extracellular to periplasm), encoded by WP_086937517.1 or WP_086940285.1 or WP_086940613.1 or WP_086941171.1.
- Formate [extracellular space] <-> Formate [periplasm]. Formate transport via diffusion (extracellular to periplasm), encoded by WP_086937517.1 or WP_086940285.1 or WP_086940613.1 or WP_086941171.1.
- D-Fructose [extracellular space] <-> D-Fructose [periplasm]. D-fructose transport via diffusion (extracellular to periplasm), encoded by WP_086937517.1 or WP_086940613.1.
- Fumarate [extracellular space] <-> Fumarate [periplasm]. Fumarate transport via diffusion (extracellular to periplasm), encoded by WP_086937517.1 or WP_086940613.1.
- Fusidic acid [extracellular space] <-> Fusidic acid [periplasm]. Fusidic acid transport via diffusion (extracellular to periplasm), encoded by WP_086937517.1.
- D-Glucose 1-phosphate [extracellular space] <-> D-Glucose 1-phosphate [periplasm]. D-glucose 1-phosphate transport via diffusion, encoded by WP_086937517.1 or WP_086940613.1.
- Sn-Glycero-3-phosphocholine [extracellular space] <-> Sn-Glycero-3-phosphocholine [periplasm]. Glycero-3-phosphocholine transport via diffusion (extracellular to periplasm), encoded by WP_086937517.1 or WP_086940613.1.
- Sn-Glycero-3-phosphoethanolamine [extracellular space] <-> Sn-Glycero-3-phosphoethanolamine [periplasm]. Glycero-3-phosphoethanolamine transport via diffusion (extracellular to periplasm), encoded by WP_086937517.1 or WP_086940613.1.
- Glycerophosphoglycerol [extracellular space] <-> Glycerophosphoglycerol [periplasm]. Glycerophoglycerol transport via diffusion (extracellular to periplasm), encoded by WP_086937517.1 or WP_086940613.1.
- Sn-Glycero-3-phospho-1-inositol [extracellular space] <-> Sn-Glycero-3-phospho-1-inositol [periplasm]. Glycero-3-phospho-1-inositol transport via diffusion (extracellular to periplasm), encoded by WP_086937517.1 or WP_086940613.1.
- Glycerophosphoserine [extracellular space] <-> Glycerophosphoserine [periplasm]. Glycerophosphserine transport via diffusion (extracellular to periplasm), encoded by WP_086937517.1 or WP_086940613.1.
- Alpha-D-Galactose 1-phosphate [extracellular space] <-> Alpha-D-Galactose 1-phosphate [periplasm]. D-galactose 1-phosphate transport via diffusion (extracellular to periplasm), encoded by WP_086937517.1 or WP_086940613.1.
- Galactitol [extracellular space] <-> Galactitol [periplasm]. Galactitol transport via diffusion (extracellular to periplasm), encoded by WP_086937517.1 or WP_086940613.1.
- D-Gluconate [extracellular space] <-> D-Gluconate [periplasm]. D-gluconate transport via diffusion (extracellular to periplasm), encoded by WP_086937517.1 or WP_086940613.1.
- D-Glucose [extracellular space] <-> D-Glucose [periplasm]. Glucose transport via diffusion (extracellular to periplasm), encoded by WP_086937517.1 or WP_086940613.1.
- D-Glucuronate 1-phosphate [extracellular space] <-> D-Glucuronate 1-phosphate [periplasm]. D-glucuronate 1-phosphate transport via diffusion (extracellular to periplasm), encoded by WP_086937517.1 or WP_086940613.1.
- D-Glucuronate [extracellular space] <-> D-Glucuronate [periplasm]. D-glucuronat transport via diffusion (extracellular to periplasm), encoded by WP_086937517.1 or WP_086940285.1 or WP_086940613.1 or WP_086941171.1.
- L-Glutamine [extracellular space] <-> L-Glutamine [periplasm]. L-glutamine transport via diffusion (extracellular to periplasm), encoded by WP_086937517.1 or WP_086940613.1.
- L-Glutamate [extracellular space] <-> L-Glutamate [periplasm]. L-glutamate transport via diffusion (extracellular to periplasm), encoded by WP_086937517.1 or WP_086940613.1.
- D-Glyceraldehyde [extracellular space] <-> D-Glyceraldehyde [periplasm]. Glyceraldehyde transport via diffusion (extracellular to periplasm), encoded by WP_086937517.1 or WP_086940613.1.
- Glycine betaine [extracellular space] <-> Glycine betaine [periplasm]. Glycine betaine transport via diffusion (extracellular to periplasm), encoded by WP_086937517.1 or WP_086940613.1.
- Glycerol 2-phosphate [extracellular space] <-> Glycerol 2-phosphate [periplasm]. Glycerol-2-phosphate transport via diffusion (extracellular to periplasm), encoded by WP_086937517.1 or WP_086940613.1.
- Glycerol 3-phosphate [extracellular space] <-> Glycerol 3-phosphate [periplasm]. Glycerol-3-phosphate transport via diffusion (extracellular to periplasm), encoded by WP_086937517.1 or WP_086940613.1.
- Glycolate [extracellular space] <-> Glycolate [periplasm]. Glycolate transport via diffusion (extracellular to periplasm), encoded by WP_086937517.1 or WP_086940613.1.
- Glycerol [extracellular space] <-> Glycerol [periplasm]. Glycerol transport via diffusion (extracellular to periplasm), encoded by WP_086937517.1 or WP_086940285.1 or WP_086940613.1 or WP_086941171.1.
- Glycine [extracellular space] <-> Glycine [periplasm]. Glycine transport via diffusion (extracellular to periplasm), encoded by WP_086937517.1 or WP_086940613.1.
- GMP [extracellular space] <-> GMP [periplasm]. GMP transport via diffusion (extracellular to periplasm), encoded by WP_086937517.1 or WP_086940613.1.
- Guanosine [extracellular space] <-> Guanosine [periplasm]. Guanosine transport via diffusion (extracellular to periplasm), encoded by WP_086937517.1 or WP_086940613.1.
- Reduced glutathione [extracellular space] <-> Reduced glutathione [periplasm]. Glutathione transport via diffusion (extracellular to periplasm), encoded by WP_086937517.1 or WP_086940613.1.
- Hydrogen peroxide [extracellular space] <-> Hydrogen peroxide [periplasm]. Hydrogen peroxide transport via diffusion (external), encoded by WP_086937517.1 or WP_086940613.1.
- H2O [extracellular space] <-> H2O [periplasm]. H2O transport via diffusion (extracellular to periplasm), encoded by WP_086937517.1 or WP_086937948.1 or WP_086940285.1 or WP_086940417.1 or WP_086940613.1 or WP_086941171.1 (can also be spontaneous).
- Hydrogen sulfide [extracellular space] <-> Hydrogen sulfide [periplasm]. H2s transport via diffusion (extracellular to periplasm), encoded by WP_086937517.1 or WP_086940613.1.
- H2 [extracellular space] <-> H2 [periplasm]. Hydrogen transport via diffusion (extracellular to periplasm), encoded by WP_086937517.1 or WP_086940285.1 or WP_086940613.1 or WP_086941171.1.
- Hg2+ [extracellular space] <-> Hg2+ [periplasm]. Mercury (Hg+2) transport via diffusion (extracellular to periplasm), encoded by WP_086937517.1 or WP_086940613.1.
- L-Histidine [extracellular space] <-> L-Histidine [periplasm]. L-histidine transport via diffusion (extracellular to periplasm), encoded by WP_086937517.1 or WP_086940613.1.
- L-Homoserine [extracellular space] <-> L-Homoserine [periplasm]. L-homoserine transport via diffusion (extracellular to periplasm), encoded by WP_086937517.1 or WP_086940613.1.
- H+ [extracellular space] <-> H+ [periplasm]. Proton transport via diffusion (extracellular to periplasm), encoded by WP_086937517.1 or WP_086940285.1 or WP_086940613.1 or WP_086941171.1.
- Hexanoate (n-C6:0) [extracellular space] <-> Hexanoate (n-C6:0) [periplasm]. Hexanoate transport via diffusion (extracellular to periplasm), encoded by WP_086937517.1 or WP_086940613.1.
- Hypoxanthine [extracellular space] <-> Hypoxanthine [periplasm]. Hypoxanthine transport via diffusion (extracellular to periplasm), encoded by WP_086937517.1 or WP_086940285.1 or WP_086940613.1 or WP_086941171.1.
- L-Isoleucine [extracellular space] <-> L-Isoleucine [periplasm]. L-isoleucine transport via diffusion (extracellular to periplasm), encoded by WP_086937517.1 or WP_086940285.1 or WP_086940613.1 or WP_086941171.1.
- IMP [extracellular space] <-> IMP [periplasm]. IMP transport via diffusion (extracellular to periplasm), encoded by WP_086937517.1 or WP_086940613.1.
- Indole [extracellular space] <-> Indole [periplasm]. Indole transport via diffusion (extracellular to periplasm), encoded by WP_086937517.1 or WP_086940613.1.
- Myo-Inositol [extracellular space] <-> Myo-Inositol [periplasm]. Inositol transport via diffusion (extracellular to periplasm), encoded by WP_086937517.1 or WP_086940613.1.
- Potassium [extracellular space] <-> Potassium [periplasm]. Potassium transport via diffusion (extracellular to periplasm), encoded by WP_086937517.1 or WP_086940285.1 or WP_086940613.1 or WP_086941171.1.
- L-alanine-L-glutamate [extracellular space] <-> L-alanine-L-glutamate [periplasm]. L-alanyl-L-glutamate transport via diffusion (extracellular to periplasm), encoded by WP_086937517.1.
- Lactose [extracellular space] <-> Lactose [periplasm]. Lactose transport via diffusion (extracellular to periplasm), encoded by WP_086937517.1 or WP_086940613.1.
- L-Leucine [extracellular space] <-> L-Leucine [periplasm]. L-leucine transport via diffusion (extracellular to periplasm), encoded by WP_086937517.1 or WP_086940285.1 or WP_086940613.1 or WP_086941171.1.
- L-Lysine [extracellular space] <-> L-Lysine [periplasm]. L-lysine transport via diffusion (extracellular to periplasm), encoded by WP_086937517.1 or WP_086940285.1 or WP_086940613.1 or WP_086941171.1.
- L-Malate [extracellular space] <-> L-Malate [periplasm]. Malate transport via diffusion (extracellular to periplasm), encoded by WP_086937517.1 or WP_086940613.1.
- 2(alpha-D-Mannosyl)-D-glycerate [extracellular space] <-> 2(alpha-D-Mannosyl)-D-glycerate [periplasm]. 2-O-alpha-mannosyl-D-glycerate transport via diffusion (extracellular to periplasm), encoded by WP_086937517.1 or WP_086940613.1.
- Melibiose [extracellular space] <-> Melibiose [periplasm]. Melibiose transport via diffusion (extracellular to periplasm), encoded by WP_086937517.1 or WP_086940613.1.
- Methanol [extracellular space] <-> Methanol [periplasm]. Methanol transport via diffusion (extracellular to periplasm), encoded by WP_086937517.1 or WP_086940285.1 or WP_086941171.1.
- L-Methionine [extracellular space] <-> L-Methionine [periplasm]. L-methionine transport via diffusion (extracellular to periplasm), encoded by WP_086937517.1 or WP_086940613.1.
- Magnesium [extracellular space] <-> Magnesium [periplasm]. Magnesium (Mg+2) transport via diffusion (extracellular to periplasm), encoded by WP_086937517.1 or WP_086940285.1 or WP_086940613.1 or WP_086941171.1.
- Minocycline [extracellular space] <-> Minocycline [periplasm]. Minocycline transport via diffusion (extracellular to periplasm), encoded by WP_086937517.1.
- Mn2+ [extracellular space] <-> Mn2+ [periplasm]. Manganese (Mn+2) transport via diffusion (extracellular to periplasm), encoded by WP_086937517.1 or WP_086940285.1 or WP_086940613.1 or WP_086941171.1.
- Molybdate [extracellular space] <-> Molybdate [periplasm]. Molybdate transport via diffusion (extracellular to periplasm), encoded by WP_086937517.1 or WP_086940285.1 or WP_086940613.1 or WP_086941171.1.
- Methanesulfonate [extracellular space] <-> Methanesulfonate [periplasm]. Methanesulfonate transport via diffusion (extracellular to periplasm), encoded by WP_086937517.1 or WP_086940285.1 or WP_086940613.1 or WP_086941171.1.
- Nitrous oxide [extracellular space] <-> Nitrous oxide [periplasm]. Nitrious oxide transport via diffusion (extracellular to periplasm), encoded by WP_086937517.1 or WP_086940613.1.
- Nicotinate [extracellular space] <-> Nicotinate [periplasm]. Nicotinic acid transport via diffusion (extracellular to periplasm), encoded by WP_086937517.1 or WP_086940613.1.
- Sodium [extracellular space] <-> Sodium [periplasm]. Sodium transport via diffusion (extracellular to periplasm), encoded by WP_086937517.1 or WP_086940285.1 or WP_086940613.1 or WP_086941171.1.
- Ammonium [extracellular space] <-> Ammonium [periplasm]. Ammonia transport via diffusion (extracellular to periplasm), encoded by WP_086937517.1 or WP_086940285.1 or WP_086940613.1 or WP_086941171.1 (can also be spontaneous).
- Nickel [extracellular space] <-> Nickel [periplasm]. Nickel transport via diffusion (extracellular to periplasm), encoded by WP_086937517.1 or WP_086940285.1 or WP_086940613.1 or WP_086941171.1.
- NMN [extracellular space] <-> NMN [periplasm]. NMN transport via diffusion (extracellular to periplasm), encoded by WP_086937517.1 or WP_086940613.1.
- Nitrite [extracellular space] <-> Nitrite [periplasm]. Nitrite transport via diffusion (extracellular to periplasm), encoded by WP_086937517.1 or WP_086940285.1 or WP_086940613.1 or WP_086941171.1.
- Nitrate [extracellular space] <-> Nitrate [periplasm]. Nitrate transport via diffusion (extracellular to periplasm), encoded by WP_086937517.1 or WP_086940285.1 or WP_086940613.1 or WP_086941171.1.
- Nitric oxide [extracellular space] <-> Nitric oxide [periplasm]. Nitric oxide transport via diffusion (extracellular to periplasm), encoded by WP_086937517.1 or WP_086940613.1.
- O2 [extracellular space] <-> O2 [periplasm]. Oxygen transport via diffusion (extracellular to periplasm), encoded by WP_086937517.1 or WP_086940613.1.
- Octanoate (n-C8:0) [extracellular space] <-> Octanoate (n-C8:0) [periplasm]. Octanoate transport via diffusion (extracellular to periplasm), encoded by WP_086937517.1 or WP_086940613.1.
- Ornithine [extracellular space] <-> Ornithine [periplasm]. Ornithine transport via diffusion (extracellular to periplasm), encoded by WP_086937517.1 or WP_086940613.1.
- Phenylacetaldehyde [extracellular space] <-> Phenylacetaldehyde [periplasm]. Phenethylacetaldehyde transport via diffusion (extracellular to periplasm), encoded by WP_086937517.1 or WP_086940613.1.
- Phosphate [extracellular space] <-> Phosphate [periplasm]. Phosphate transport via diffusion (extracellular to periplasm), encoded by WP_086937517.1 or WP_086940285.1 or WP_086940613.1 or WP_086941171.1.
- (R)-Pantothenate [extracellular space] <-> (R)-Pantothenate [periplasm]. Pantothenate transport via diffusion (extracellular to periplasm), encoded by WP_086937517.1 or WP_086940613.1.
- Propionate (n-C3:0) [extracellular space] <-> Propionate (n-C3:0) [periplasm]. Propionate transport via diffusion, encoded by WP_086937517.1 or WP_086940285.1 or WP_086940613.1 or WP_086941171.1.
- Phenylpropanoate [extracellular space] <-> Phenylpropanoate [periplasm]. 3-phenylpropionate transport via diffusion (extracellular to periplasm), encoded by WP_086937517.1 or WP_086940613.1.
- Phosphonate [extracellular space] <-> Phosphonate [periplasm]. Phosphonate transport via diffusion (extracellular to periplasm), encoded by WP_086937517.1 or WP_086940613.1.
- L-Prolinylglycine [extracellular space] <-> L-Prolinylglycine [periplasm]. L-Prolinylglycine transport via diffusion (extracellular to periplasm), encoded by WP_086937517.1 or WP_086940613.1.
- L-Proline [extracellular space] <-> L-Proline [periplasm]. L-proline transport via diffusion (extracellular to periplasm), encoded by WP_086937517.1 or WP_086940613.1.
- Putrescine [extracellular space] <-> Putrescine [periplasm]. Putrescine transport via diffusion (extracellular to periplasm), encoded by WP_086937517.1 or WP_086940613.1.
- Pyridoxamine [extracellular space] <-> Pyridoxamine [periplasm]. Pyridoxamine transport via diffusion (extracellular), encoded by WP_086937517.1.
- Pyruvate [extracellular space] <-> Pyruvate [periplasm]. Pyruvate transport via diffusion (extracellular to periplasm), encoded by WP_086937517.1 or WP_086940285.1 or WP_086940613.1 or WP_086941171.1.
- Quinate [extracellular space] <-> Quinate [periplasm]. Quinate transport via diffusion (extracellular to periplasm), encoded by WP_086937517.1.
- Raffinose [extracellular space] <-> Raffinose [periplasm]. Raffinose transport transport via diffusion extracellular to periplasm, encoded by WP_086937517.1 or WP_086938540.1.
- Salicin [extracellular space] <-> Salicin [periplasm]. Salicin transport transport via diffusion extracellular to periplasm, encoded by WP_086937517.1 or WP_086938540.1.
- L-Serine [extracellular space] <-> L-Serine [periplasm]. L-serine transport via diffusion (extracellular to periplasm), encoded by WP_086937517.1 or WP_086940613.1.
- Sulfite [extracellular space] <-> Sulfite [periplasm]. Sulfite transport via diffusion (extracellular to periplasm), encoded by WP_086937517.1 or WP_086940285.1 or WP_086940613.1 or WP_086941171.1.
- Sulfate [extracellular space] <-> Sulfate [periplasm]. Sulfate transport via diffusion (extracellular to periplasm), encoded by WP_086937517.1 or WP_086940285.1 or WP_086940613.1 or WP_086941171.1.
- Spermidine [extracellular space] <-> Spermidine [periplasm]. Spermidine transport via diffusion (extracellular to periplasm), encoded by WP_086937517.1 or WP_086940613.1.
- Succinate [extracellular space] <-> Succinate [periplasm]. Succinate transport via diffusion (extracellular to periplasm), encoded by WP_086937517.1 or WP_086940613.1.
- Sucrose [extracellular space] <-> Sucrose [periplasm]. Sucrose transport transport via diffusion (extracellular to periplasm), encoded by WP_086937517.1.
- Sucrose [periplasm] -> Sucrose [cytosol]. Sucrose transport via permease, encoded by WP_086937999.1.
- D-tartrate [extracellular space] <-> D-tartrate [periplasm]. D-tartrate transport via diffusion (extracellular to periplasm), encoded by WP_086937517.1.
- Taurine [extracellular space] <-> Taurine [periplasm]. Taurine transport via diffusion (extracellular to periplasm), encoded by WP_086937517.1 or WP_086940285.1 or WP_086940613.1 or WP_086941171.1.
- Thiocyanate [extracellular space] <-> Thiocyanate [periplasm]. Thiocyanate transport via diffusion (extracellular to periplasm), encoded by WP_086937517.1 or WP_086940613.1.
- Tetrathionate [extracellular space] <-> Tetrathionate [periplasm]. Tetrathionate transport via diffusion extracellular to periplasm, encoded by WP_086938540.1.
- Thymidine [extracellular space] <-> Thymidine [periplasm]. Thymidine transport via diffusion (extracellular to periplasm), encoded by WP_086937517.1 or WP_086940613.1.
- Thiamin [extracellular space] <-> Thiamin [periplasm]. Thiamine transport via diffusion (extracellular to periplasm), encoded by WP_086937517.1 or WP_086940613.1.
- L-Threonine [extracellular space] <-> L-Threonine [periplasm]. L-threonine transport via diffusion (extracellular to periplasm), encoded by WP_086937517.1 or WP_086940613.1.
- Trimethylamine N-oxide [extracellular space] <-> Trimethylamine N-oxide [periplasm]. Trimethylamine N-oxide transport via diffusion (extracellular to periplasm), encoded by WP_086937517.1 or WP_086940613.1.
- Trimethylamine [extracellular space] <-> Trimethylamine [periplasm]. Trimethylamine transport via diffusion (extracellular to periplasm), encoded by WP_086937517.1 or WP_086940613.1.
- Trehalose [extracellular space] <-> Trehalose [periplasm]. Trehalose transport via diffusion (extracellular to periplasm), encoded by WP_086937517.1 or WP_086940613.1.
- Thiosulfate [extracellular space] <-> Thiosulfate [periplasm]. Thiosulfate transport via diffusion (extracellular to periplasm), encoded by WP_086937517.1 or WP_086940285.1 or WP_086940613.1 or WP_086941171.1.
- Tetracycline [extracellular space] <-> Tetracycline [periplasm]. Tetracycline transport via diffusion (extracellular to periplasm), encoded by WP_086937517.1.
- Tyramine [extracellular space] <-> Tyramine [periplasm]. Tyramine transport via diffusion (extracellular to periplasm), encoded by WP_086937517.1 or WP_086940613.1.
- L-Tyrosine [extracellular space] <-> L-Tyrosine [periplasm]. L-tyrosine transport via diffusion (extracellular to periplasm), encoded by WP_086937517.1 or WP_086940613.1.
- UDP-N-acetyl-D-glucosamine [extracellular space] <-> UDP-N-acetyl-D-glucosamine [periplasm]. UDP-N-acetyl-D-glucosamine transport via diffusion (extracellular to periplasm), encoded by WP_086937517.1 or WP_086940613.1.
- UDP-N-acetyl-D-galactosamine [extracellular space] <-> UDP-N-acetyl-D-galactosamine [periplasm]. UDP-N-acetyl-D-galactosamine transport via diffusion (extracellular to periplasm), encoded by WP_086937517.1 or WP_086940613.1.
- UDPgalactose [extracellular space] <-> UDPgalactose [periplasm]. UDPgalactose transport via diffusion (extracellular to periplasm), encoded by WP_086937517.1 or WP_086940613.1.
- UDP-D-glucuronate [extracellular space] <-> UDP-D-glucuronate [periplasm]. UDP-D-glucuronate transport via diffusion (extracellular to periplasm), encoded by WP_086937517.1 or WP_086940613.1.
- UDPglucose [extracellular space] <-> UDPglucose [periplasm]. UDPglucose transport via diffusion (extracellular to periplasm), encoded by WP_086937517.1 or WP_086940613.1.
- UMP [extracellular space] <-> UMP [periplasm]. UMP transport via diffusion (extracellular to periplasm), encoded by WP_086937517.1 or WP_086940613.1.
- Urea [extracellular space] <-> Urea [periplasm]. Urea transport via diffusion (extracellular to periplasm), encoded by WP_086937517.1.
- L-Valine [extracellular space] <-> L-Valine [periplasm]. L-valine transport via diffusion (extracellular to periplasm), encoded by WP_086937517.1 or WP_086940285.1 or WP_086940613.1 or WP_086941171.1.
- Xanthine [extracellular space] <-> Xanthine [periplasm]. Xanthine transport via diffusion (extracellular to periplasm), encoded by WP_086937517.1 or WP_086940613.1.
- Xanthosine 5'-phosphate [extracellular space] <-> Xanthosine 5'-phosphate [periplasm]. XMP transport via diffusion (extracellular to periplasm), encoded by WP_086937517.1 or WP_086940613.1.
- Xanthosine [extracellular space] <-> Xanthosine [periplasm]. Xanthosine transport via diffusion (extracellular to periplasm), encoded by WP_086937517.1 or WP_086940613.1.
- Zinc [extracellular space] <-> Zinc [periplasm]. Zinc (Zn+2) transport via diffusion (extracellular to periplasm), encoded by WP_086937517.1 or WP_086940285.1 or WP_086940613.1 or WP_086941171.1.

Genes: WP_086937517.1, WP_086940613.1, WP_086938540.1, WP_086940285.1, WP_086941171.1, WP_086937948.1, WP_086940417.1, WP_086937999.1